Organism: Penicillium roqueforti FM164. Proteins placed by automatic annotation (unreviewed entries).

Sub-pathway: dimethylallyl diphosphate from isopentenyl diphosphate
Step 1 of 1: isopentenyl-diphosphate Delta-isomerase (EC 5.3.3.2). Genes: IDI1 (PROQFM164_S02g001621, W6Q641)
  isopentenyl diphosphate = dimethylallyl diphosphate [RHEA:23284]

Pathway: dimethylallyl diphosphate biosynthesis (isoprenoid biosynthesis) in Penicillium roqueforti FM164.
